Organism: Tarenaya hassleriana
Source: MapMan bin assignment (PLAZA 5.0)

Chalcone isomerase (1):
THA.LOC104825165

MapMan bin: Secondary metabolism > phenolics > flavonoid biosynthesis > flavanones
Identifier: 9.2.2.3
Parent bin: Secondary metabolism > phenolics > flavonoid biosynthesis
Child terms with annotated genes: Secondary metabolism > phenolics > flavonoid biosynthesis > flavanones > chalcone isomerase (1)
